# Phytohormone action > jasmonic acid > conjugation and degradation > jasmonoyl-amino acid carboxylase

Organism: Sorghum bicolor
Source: MapMan bin assignment (PLAZA 5.0)

Genes assigned to this bin (4):
LOC8058537, LOC8058941, LOC8061737, LOC8066963

Identifier: 11.7.3.3
Parent bin: Phytohormone action > jasmonic acid > conjugation and degradation
